# Ubiquinone and other terpenoid-quinone biosynthesis - Pseudomonas juntendi
KEGG pathway pju00130
Organism: Pseudomonas juntendi (Prokaryotes > Bacteria > other Gammaproteobacteria > Pseudomonas)
The steps and any description are KEGG's general ones. This genome's genes are matched to them by orthology.
Class: Metabolism > Metabolism of cofactors and vitamins

Ubiquinone (UQ), also called coenzyme Q, and plastoquinone (PQ) are electron carriers in oxidative phosphorylation and photosynthesis, respectively. The quinoid nucleus of ubiquinone is derived from the shikimate pathway; 4-hydroxybenzoate is directly formed from chorismate in bacteria, while it can be formed from either chorismate or tyrosine in yeast. The following biosynthesis of terpenoid moiety involves reactions of prenylation, decarboxylation, and three hydroxylations alternating with three methylations. The order of these reactions are somewhat different between bacteria and yeast. Phylloquinone (vitamin K1), menaquinone (vitamin K2), and tocopherol (vitamin E) are fat-soluble vitamins. Phylloquinone is a compound present in all photosynthetic plants serving as a cofactor for photosystem I-mediated electron transport. Menaquinone is an obligatory component of the electron-transfer pathway in bacteria.

Ubiquinone biosynthesis, prokaryotes, chorismate (+ polyprenyl-PP) => ubiquinol (module M00117, complete in this genome)
(1) Chorismate <=> 4-Hydroxybenzoate. 4-Hydroxybenzoate + Pyruvate <=> Chorismate (R01302, EC 4.1.3.40). Catalysed by chorismate lyase: L1P09_24810.
(2) 4-Hydroxybenzoate + all-trans-Polyprenyl diphosphate => 4-Hydroxy-3-polyprenylbenzoate. all-trans-Polyprenyl diphosphate + 4-Hydroxybenzoate <=> 4-Hydroxy-3-polyprenylbenzoate + Diphosphate (R05000, EC 2.5.1.39). Catalysed by 4-hydroxybenzoate polyprenyltransferase: ubiA (L1P09_24815).
(3) 4-Hydroxy-3-polyprenylbenzoate => 2-Polyprenylphenol. 2-Polyprenylphenol + CO2 <=> 4-Hydroxy-3-polyprenylbenzoate (R04985, EC 4.1.1.98). Catalysed by 4-hydroxy-3-polyprenylbenzoate decarboxylase: ubiD (L1P09_24240); flavin prenyltransferase: ubiX (L1P09_02635).
(4) 2-Polyprenylphenol => 2-Polyprenyl-6-hydroxyphenol. 2-Polyprenylphenol + NADPH + H+ + Oxygen <=> 2-Polyprenyl-6-hydroxyphenol + NADP+ + H2O (R08768, EC 1.14.13.240). Catalysed by 2-polyprenylphenol 6-hydroxylase: L1P09_24165.
(5) 2-Polyprenyl-6-hydroxyphenol => 2-Polyprenyl-6-methoxyphenol. 2-Polyprenyl-6-hydroxyphenol + S-Adenosyl-L-methionine <=> 2-Polyprenyl-6-methoxyphenol + S-Adenosyl-L-homocysteine (R08769, EC 2.1.1.222). Catalysed by 2-polyprenyl-6-hydroxyphenyl methylase / 3-demethylubiquinone-9 3-methyltransferase: ubiG (L1P09_06095).
(6) 2-Polyprenyl-6-methoxyphenol => 2-Methoxy-6-all-trans-polyprenyl-1,4-benzoquinol. 2-Polyprenyl-6-methoxyphenol + Oxygen <=> 2-Methoxy-6-all-trans-polyprenyl-1,4-benzoquinol + H2O (R12658, EC 1.14.13.-). Catalysed by 2-octaprenyl-6-methoxyphenol hydroxylase: ubiH (L1P09_24175).
(7) 2-Methoxy-6-all-trans-polyprenyl-1,4-benzoquinol => 5-Methoxy-2-methyl-3-(all-trans-polyprenyl)benzene-1,4-diol. S-Adenosyl-L-methionine + 2-Methoxy-6-all-trans-polyprenyl-1,4-benzoquinol <=> S-Adenosyl-L-homocysteine + 5-Methoxy-2-methyl-3-(all-trans-polyprenyl)benzene-1,4-diol (R09737, EC 2.1.1.201). Catalysed by demethylmenaquinone methyltransferase / 2-methoxy-6-polyprenyl-1,4-benzoquinol methylase: ubiE (L1P09_23220).
(8) 5-Methoxy-2-methyl-3-(all-trans-polyprenyl)benzene-1,4-diol => 3-Demethylubiquinol. 5-Methoxy-2-methyl-3-(all-trans-polyprenyl)benzene-1,4-diol + Reduced acceptor + Oxygen <=> 3-Demethylubiquinol + Acceptor + H2O (R12067, EC 1.14.99.60). Catalysed by 3-demethoxyubiquinol 3-hydroxylase: coq7 (L1P09_02010).
(9) 3-Demethylubiquinol => Ubiquinol. S-Adenosyl-L-methionine + 3-Demethylubiquinol <=> S-Adenosyl-L-homocysteine + Ubiquinol (R12657, EC 2.1.1.64). Catalysed by 2-polyprenyl-6-hydroxyphenyl methylase / 3-demethylubiquinone-9 3-methyltransferase: ubiG.

Further reactions
* Demethylmenaquinol => Menaquinol. Demethylmenaquinol + S-Adenosyl-L-methionine <=> Menaquinol + S-Adenosyl-L-homocysteine (R09736, EC 2.1.1.163). Catalysed by demethylmenaquinone methyltransferase / 2-methoxy-6-polyprenyl-1,4-benzoquinol methylase: ubiE.
* Phylloquinone => Phylloquinol. Phylloquinone + NADH + H+ <=> Phylloquinol + NAD+ (R03816, EC 1.6.5.2). Catalysed by NAD(P)H dehydrogenase (quinone): wrbA (L1P09_05495).
* Links 2-Polyprenyl-3-methyl-6-methoxy-1,4-benzoquinone and 2-Polyprenyl-3-methyl-5-hydroxy-6-methoxy-1,4-benzoquinone. 2-Polyprenyl-3-methyl-6-methoxy-1,4-benzoquinone + Reduced acceptor + Oxygen <=> 2-Polyprenyl-3-methyl-5-hydroxy-6-methoxy-1,4-benzoquinone + Acceptor + H2O (R08775, EC 1.14.13.-). Catalysed by 3-demethoxyubiquinol 3-hydroxylase: coq7.
* Menaquinone => Menaquinol. Menaquinone + H+ + NADH <=> Menaquinol + NAD+ (R02964, EC 1.6.5.2). Catalysed by NAD(P)H dehydrogenase (quinone): wrbA.
* 3-(4-Hydroxyphenyl)pyruvate => Homogentisate. 3-(4-Hydroxyphenyl)pyruvate + Oxygen <=> Homogentisate + CO2 (R02521, EC 1.13.11.27). Catalysed by 4-hydroxyphenylpyruvate dioxygenase: hppD (L1P09_10865).
* 4-Hydroxybenzoyl-CoA => 4-Hydroxybenzoate. 4-Hydroxybenzoyl-CoA + H2O <=> 4-Hydroxybenzoate + CoA (R01301, EC 3.1.2.23). Catalysed by 4-hydroxybenzoyl-CoA thioesterase: ybgC (L1P09_19000).
* 2-Polyprenyl-6-methoxyphenol + Oxygen <=> 2-Polyprenyl-6-methoxy-1,4-benzoquinone + H2O (R08773, EC 1.14.13.-). Catalysed by 2-octaprenyl-6-methoxyphenol hydroxylase: ubiH.
* 2-Polyprenyl-6-methoxy-1,4-benzoquinone + S-Adenosyl-L-methionine <=> 2-Polyprenyl-3-methyl-6-methoxy-1,4-benzoquinone + S-Adenosyl-L-homocysteine (R08774). Catalysed by demethylmenaquinone methyltransferase / 2-methoxy-6-polyprenyl-1,4-benzoquinol methylase: ubiE.

Modules complete in this genome
* Ubiquinone biosynthesis, prokaryotes, chorismate (+ polyprenyl-PP) => ubiquinol (M00117)
